A KEGG organism pathway
Organism: Methylophaga frappieri (Prokaryotes > Bacteria > other Gammaproteobacteria > Methylophaga)
Projected from a reference pathway through KEGG orthologs, so not all of it need apply to this organism.
Only part of this genome's gene assignments is listed here.

Reaction sequence 1
1) Pyruvate + Thiamin diphosphate => 2-(alpha-Hydroxyethyl)thiamine diphosphate. Pyruvate + Thiamin diphosphate <=> 2-(alpha-Hydroxyethyl)thiamine diphosphate + CO2 (R00014, EC 1.2.4.1). Catalysed by pyruvate dehydrogenase E1 component: Q7C_119.
2) 2-(alpha-Hydroxyethyl)thiamine diphosphate + Enzyme N6-(lipoyl)lysine <=> [Dihydrolipoyllysine-residue acetyltransferase] S-acetyldihydrolipoyllysine + Thiamin diphosphate (R03270, EC 1.2.4.1). Catalysed by pyruvate dehydrogenase E1 component: Q7C_119.
3) [Dihydrolipoyllysine-residue acetyltransferase] S-acetyldihydrolipoyllysine => Acetyl-CoA + Enzyme N6-(dihydrolipoyl)lysine. Acetyl-CoA + Enzyme N6-(dihydrolipoyl)lysine <=> CoA + [Dihydrolipoyllysine-residue acetyltransferase] S-acetyldihydrolipoyllysine (R02569, EC 2.3.1.12). Catalysed by pyruvate dehydrogenase E2 component (dihydrolipoyllysine-residue acetyltransferase): Q7C_118.
- Alternative to steps 1-3: Pyruvate => Acetyl-CoA. Pyruvate + CoA + NAD+ <=> Acetyl-CoA + CO2 + NADH + H+ (R00209, EC 1.2.1.104). Catalysed by pyruvate dehydrogenase E1 component: Q7C_119; dihydrolipoyl dehydrogenase: Q7C_117; pyruvate dehydrogenase E2 component (dihydrolipoyllysine-residue acetyltransferase): Q7C_118.
4) Enzyme N6-(dihydrolipoyl)lysine <=> Enzyme N6-(lipoyl)lysine. Enzyme N6-(dihydrolipoyl)lysine + NAD+ <=> Enzyme N6-(lipoyl)lysine + NADH + H+ (R07618, EC 1.8.1.4). Catalysed by dihydrolipoyl dehydrogenase: Q7C_117.

Reaction sequence 2
1) Octanoyl-[acp] => [Lipoyl-carrier protein E2]-N6-octanoyl-L-lysine. Octanoyl-[acp] + Lipoyl-carrier protein E2 <=> [Lipoyl-carrier protein E2]-N6-octanoyl-L-lysine + Acyl-carrier protein (R12427, EC 2.3.1.181). Catalysed by lipoyl(octanoyl) transferase: Q7C_1168.
2) [Lipoyl-carrier protein E2]-N6-octanoyl-L-lysine => Enzyme N6-(dihydrolipoyl)lysine. [Lipoyl-carrier protein E2]-N6-octanoyl-L-lysine + [Fe-S] cluster scaffold protein carrying a [4Fe-4S]2+ cluster + 2 S-Adenosyl-L-methionine + 2 Reduced [2Fe-2S] ferredoxin + 8 H+ <=> Enzyme N6-(dihydrolipoyl)lysine + [Fe-S] cluster scaffold protein + 2 Hydrogen sulfide + 4 Fe2+ + 2 L-Methionine + 2 5'-Deoxyadenosine + 2 Oxidized [2Fe-2S] ferredoxin (R12423, EC 2.8.1.8). Catalysed by lipoyl synthase: Q7C_1167.
3) From the substrate of step 1: Octanoyl-[acp] => [Glycine cleavage system H]-N6-octanoyl-L-lysine. Octanoyl-[acp] + Glycine cleavage system H <=> [Glycine cleavage system H]-N6-octanoyl-L-lysine + Acyl-carrier protein (R12428, EC 2.3.1.181). Catalysed by lipoyl(octanoyl) transferase: Q7C_1168.
4) [Glycine cleavage system H]-N6-octanoyl-L-lysine => Dihydrolipoylprotein. [Glycine cleavage system H]-N6-octanoyl-L-lysine + [Fe-S] cluster scaffold protein carrying a [4Fe-4S]2+ cluster + 2 S-Adenosyl-L-methionine + 2 Reduced [2Fe-2S] ferredoxin + 8 H+ <=> Dihydrolipoylprotein + [Fe-S] cluster scaffold protein + 2 Hydrogen sulfide + 4 Fe2+ + 2 L-Methionine + 2 5'-Deoxyadenosine + 2 Oxidized [2Fe-2S] ferredoxin (R12424, EC 2.8.1.8). Catalysed by lipoyl synthase: Q7C_1167.

Further reactions
- Dihydrolipoylprotein <=> Lipoylprotein. Dihydrolipoylprotein + NAD+ <=> Lipoylprotein + NADH + H+ (R03815, EC 1.8.1.4). Catalysed by dihydrolipoyl dehydrogenase: Q7C_117.

This pathway is Lipoic acid metabolism - Methylophaga frappieri.
KEGG pathway mec00785
Class: Metabolism > Metabolism of cofactors and vitamins

Modules complete in this genome
- Pyruvate oxidation, pyruvate => acetyl-CoA (M00307)
- Lipoic acid biosynthesis, plants and bacteria, octanoyl-ACP => dihydrolipoyl-E2/H (M00881)
